Valine, leucine and isoleucine biosynthesis - Streptomyces citrinus
KEGG pathway scit00290
Organism: Streptomyces citrinus (Prokaryotes > Bacteria > Actinomycetota > Streptomyces)
Projected from a reference pathway through KEGG orthologs, so not all of it need apply to this organism.
Only part of this genome's gene assignments is listed here.
Class: Metabolism > Amino acid metabolism

[Valine/isoleucine biosynthesis, pyruvate => valine / 2-oxobutanoate => isoleucine (module M00019, complete in this genome)]
1. Pyruvate => (S)-2-Acetolactate. (S)-2-Acetolactate + CO2 <=> 2 Pyruvate (R00226, EC 2.2.1.6). Catalysed by acetolactate synthase I/III small subunit: ilvN (V2W30_28030).
2. (S)-2-Acetolactate <=> 3-Hydroxy-3-methyl-2-oxobutanoic acid (R05071, EC 1.1.1.86). Catalysed by ketol-acid reductoisomerase: ilvC (V2W30_28035), ilvC (V2W30_40650).
3. 3-Hydroxy-3-methyl-2-oxobutanoic acid <=> (R)-2,3-Dihydroxy-3-methylbutanoate. (R)-2,3-Dihydroxy-3-methylbutanoate + NADP+ <=> 3-Hydroxy-3-methyl-2-oxobutanoic acid + NADPH + H+ (R04440, EC 1.1.1.86). Catalysed by ketol-acid reductoisomerase: ilvC.
  Alternative to steps 2-3: (S)-2-Acetolactate => (R)-2,3-Dihydroxy-3-methylbutanoate. (R)-2,3-Dihydroxy-3-methylbutanoate + NADP+ <=> (S)-2-Acetolactate + NADPH + H+ (R04439, EC 1.1.1.86). Catalysed by ketol-acid reductoisomerase: ilvC.
4. (R)-2,3-Dihydroxy-3-methylbutanoate => 3-Methyl-2-oxobutanoic acid. (R)-2,3-Dihydroxy-3-methylbutanoate <=> 3-Methyl-2-oxobutanoic acid + H2O (R04441, EC 4.2.1.9). Catalysed by dihydroxy-acid dehydratase: ilvD (V2W30_22125).
5. 3-Methyl-2-oxobutanoic acid => L-Valine. Reaction R01214.
6. New starting compound: 2-Oxobutanoate => (S)-2-Aceto-2-hydroxybutanoate. Pyruvate + 2-Oxobutanoate <=> (S)-2-Aceto-2-hydroxybutanoate + CO2 (R08648, EC 2.2.1.6). Catalysed by acetolactate synthase I/III small subunit: ilvN.
7. (S)-2-Aceto-2-hydroxybutanoate <=> (R)-3-Hydroxy-3-methyl-2-oxopentanoate (R05069, EC 1.1.1.86). Catalysed by ketol-acid reductoisomerase: ilvC.
8. (R)-3-Hydroxy-3-methyl-2-oxopentanoate <=> (R)-2,3-Dihydroxy-3-methylpentanoate. (R)-2,3-Dihydroxy-3-methylpentanoate + NADP+ <=> (R)-3-Hydroxy-3-methyl-2-oxopentanoate + NADPH + H+ (R05068, EC 1.1.1.86). Catalysed by ketol-acid reductoisomerase: ilvC.
9. (R)-2,3-Dihydroxy-3-methylpentanoate => (S)-3-Methyl-2-oxopentanoic acid. (R)-2,3-Dihydroxy-3-methylpentanoate <=> (S)-3-Methyl-2-oxopentanoic acid + H2O (R05070, EC 4.2.1.9). Catalysed by dihydroxy-acid dehydratase: ilvD.
10. (S)-3-Methyl-2-oxopentanoic acid => L-Isoleucine. Reaction R02199.

[Leucine biosynthesis, 2-oxoisovalerate => 2-oxoisocaproate (module M00432, complete in this genome)]
1. 3-Methyl-2-oxobutanoic acid + Acetyl-CoA => alpha-Isopropylmalate. alpha-Isopropylmalate + CoA <=> Acetyl-CoA + 3-Methyl-2-oxobutanoic acid + H2O (R01213, EC 2.3.3.13). Catalysed by 2-isopropylmalate synthase: leuA (V2W30_13110), cimA (V2W30_28205).
2. alpha-Isopropylmalate <=> (2R,3S)-3-Isopropylmalate. alpha-Isopropylmalate <=> 2-Isopropylmaleate + H2O (R03968, EC 4.2.1.33). Catalysed by 3-isopropylmalate/(R)-2-methylmalate dehydratase large subunit: leuC (V2W30_28390); 3-isopropylmalate/(R)-2-methylmalate dehydratase small subunit: leuD (V2W30_28395). Then: (2R,3S)-3-Isopropylmalate <=> 2-Isopropylmaleate + H2O (R04001, EC 4.2.1.33). Catalysed by 3-isopropylmalate/(R)-2-methylmalate dehydratase large subunit: leuC; 3-isopropylmalate/(R)-2-methylmalate dehydratase small subunit: leuD.
3. (2R,3S)-3-Isopropylmalate => 4-Methyl-2-oxopentanoate. Reaction R04426 then R01652.

[Further reactions]
  L-Threonine => 2-Oxobutanoate. L-Threonine <=> 2-Oxobutanoate + Ammonia (R00996, EC 4.3.1.19). Catalysed by threonine dehydratase: ilvA (V2W30_25035).
  (R)-2-Methylmalate => 2-Methylmaleate. (R)-2-Methylmalate <=> 2-Methylmaleate + H2O (R03896, EC 4.2.1.35). Catalysed by 3-isopropylmalate/(R)-2-methylmalate dehydratase large subunit: leuC; 3-isopropylmalate/(R)-2-methylmalate dehydratase small subunit: leuD.
  2-Methylmaleate => D-erythro-3-Methylmalate. 2-Methylmaleate + H2O <=> D-erythro-3-Methylmalate (R03898, EC 4.2.1.35). Catalysed by 3-isopropylmalate/(R)-2-methylmalate dehydratase large subunit: leuC; 3-isopropylmalate/(R)-2-methylmalate dehydratase small subunit: leuD.
  3-Methyl-2-oxobutanoic acid <=> L-Valine. L-Valine + Pyruvate <=> 3-Methyl-2-oxobutanoic acid + L-Alanine (R01215, EC 2.6.1.66). Catalysed by alanine-synthesizing transaminase: V2W30_25120.

[Modules complete in this genome]
  Valine/isoleucine biosynthesis, pyruvate => valine / 2-oxobutanoate => isoleucine (M00019)
  Isoleucine biosynthesis, threonine => 2-oxobutanoate => isoleucine (M00570)
  Leucine biosynthesis, 2-oxoisovalerate => 2-oxoisocaproate (M00432)
